Peptidoglycan biosynthesis in Listeria seeligeri serovar 1/2b str. SLCC3954
Subsystem of KBase model GCF_000027145.1, a genome-scale metabolic model of Listeria seeligeri serovar 1/2b str. SLCC3954. It holds 7 reactions and 3 genes.
The model file names no subsystems; reactions are grouped by the subsystem or pathway that their identifiers have in BiGG, VMH, KEGG or MetaCyc, so a group may be only a fragment of its pathway.

reaction | equation | compartment | EC | gene rule | PMID
Undecaprenyl-diphosphate phosphohydrolase | H2O + Bactoprenyl diphosphate -> Phosphate + 2 H+ + Undecaprenylphosphate | cytosol | 3.6.1.27 | - | -
UDPMurAc(oyl-L-Ala-D-gamma-Glu-L-Lys-D-Ala-D-Ala):undecaprenyl-phosphate phospho-N-acetylmuramoyl-pentapeptide-transferase | Undecaprenylphosphate + UDPMurAc(oyl-L-Ala-D-gamma-Glu-L-Lys-D-Ala-D-Ala) <-> UMP + MurAc(oyl-L-Ala-D-gamma-Glu-L-Lys-D-Ala-D-Ala)-diphospho- undecaprenol | cytosol | 2.7.8.13 | mraY | -
UDP-N-acetylmuramoyl-L-alanyl-gamma-D-glutamyl-meso-2,6-diaminopimeloyl-D-alanyl-D-alanine:undecaprenyl-phosphate phospho-N-acetylmuramoyl-pentapeptide-transferase | Undecaprenylphosphate + UDP-N-acetylmuramoyl-L-alanyl-D-glutamyl-6-carboxy-L-lysyl-D-alanyl- D-alanine <-> UMP + Undecaprenyl-diphospho-N-acetylmuramoyl-L-alanyl-D-glutamyl-meso-2-6-diaminopimeloyl-D-alanyl-D-alanine | cytosol | 2.7.8.13 | mraY | -
UDP-N-acetyl-D-glucosamine:undecaprenyl-diphospho-N-acetylmuramoyl-L-alanyl-gamma-D-glutamyl-meso-2,6-diaminopimeloyl-D-alanyl-D-alanine 4-beta-N-acetylglucosaminlytransferase | UDP-N-acetylglucosamine + Undecaprenyl-diphospho-N-acetylmuramoyl-L-alanyl-D-glutamyl-meso-2-6-diaminopimeloyl-D-alanyl-D-alanine <-> UDP + Undecaprenyl-diphospho-N-acetylmuramoyl--N-acetylglucosamine-L-ala-D-glu-meso-2-6-diaminopimeloyl-D-ala-D-ala | cytosol | 2.4.1.227 | murG | -
Undecaprenyl-diphospho-N-acetylmuramoyl-(N-acetylglucosamine)- | ATP + NH3 + Undecaprenyl-diphospho-N-acetylmuramoyl--N-acetylglucosamine-L-ala-D-glu-meso-2-6-diaminopimeloyl-D-ala-D-ala -> ADP + Phosphate + H+ + Undecaprenyl-diphospho-N-acetylmuramoyl-(N-acetylglucosamine)-L-alanyl-D-glutaminyl-meso-2,6-diaminopimeloyl-D-alanyl-D-alanine | cytosol | 6.3.1.2 | glnA | -
UDP-N-acetyl-D-glucosamine:N-acetyl-alpha-D-muramyl(oyl-L-Ala-gamma-D-Glu-L-Lys-D-Ala-D-Ala)-diphosphoundecaprenol 4-beta-N-acetylglucosaminlytransferase | UDP-N-acetylglucosamine + MurAc(oyl-L-Ala-D-gamma-Glu-L-Lys-D-Ala-D-Ala)-diphospho- undecaprenol <-> UDP + Undecaprenyl-diphospho-N-acetylmuramoyl-(N-acetylglucosamine)-L-alanyl-gamma-D-glutamyl-L-lysyl-D-alanyl-D-alanine | cytosol | 2.4.1.227 | murG | -
Undecaprenyl-diphospho-N-acetylmuramoyl-(N-acetylglucosamine)-L-alanyl-gamma-D-glutamyl-L-lysyl-D-alanyl-D-alanine:ammonia ligase (ADP-forming) | ATP + NH3 + Undecaprenyl-diphospho-N-acetylmuramoyl-(N-acetylglucosamine)-L-alanyl-gamma-D-glutamyl-L-lysyl-D-alanyl-D-alanine -> ADP + Phosphate + H+ + Undecaprenyl-diphospho-N-acetylmuramoyl-(N-acetylglucosamine)-L-alanyl-D-isoglutaminyl-L-lysyl-D-alanyl-D-alanine | cytosol | 6.3.5.- | glnA | -

Genes: murG, mraY, glnA